Purine metabolism - Granulicatella elegans
KEGG pathway geg00230
Organism: Granulicatella elegans (Prokaryotes > Bacteria > Bacilli > Granulicatella)
Genes are placed on KEGG's reference pathway by orthology. The organism may not use every step.
Class: Metabolism > Nucleotide metabolism

[Guanine ribonucleotide biosynthesis, IMP => GDP,GTP (module M00050, partly present)]
1) IMP => Xanthosine 5'-phosphate. IMP + NAD+ + H2O <=> Xanthosine 5'-phosphate + NADH + H+ (R01130, EC 1.1.1.205). Catalysed by IMP dehydrogenase: guaB (LK443_05210).
2) Xanthosine 5'-phosphate => GMP. ATP + Xanthosine 5'-phosphate + Ammonia <=> AMP + Diphosphate + GMP (R01230, EC 6.3.5.2). Catalysed by GMP synthase (glutamine-hydrolysing): guaA (LK443_03605). Alternatively: ATP + Xanthosine 5'-phosphate + L-Glutamine + H2O <=> AMP + Diphosphate + GMP + L-Glutamate (R01231, EC 6.3.5.2). Catalysed by GMP synthase (glutamine-hydrolysing): guaA.
3) GMP <=> GDP. ATP + GMP <=> ADP + GDP (R00332, EC 2.7.4.8). Catalysed by guanylate kinase: gmk (LK443_05760).
4) GDP <=> GTP. Reaction R00330. No gene is listed for this step.

[Adenine ribonucleotide biosynthesis, IMP => ADP,ATP (module M00049, partly present)]
1) IMP => N6-(1,2-Dicarboxyethyl)-AMP. GTP + IMP + L-Aspartate <=> GDP + Orthophosphate + N6-(1,2-Dicarboxyethyl)-AMP (R01135, EC 6.3.4.4). Catalysed by adenylosuccinate synthase: LK443_03290.
2) N6-(1,2-Dicarboxyethyl)-AMP => AMP. N6-(1,2-Dicarboxyethyl)-AMP <=> Fumarate + AMP (R01083, EC 4.3.2.2). Catalysed by adenylosuccinate lyase: purB (LK443_07805).
3) AMP <=> ADP. ATP + AMP <=> 2 ADP (R00127, EC 2.7.4.3). Catalysed by adenylate kinase: LK443_04300.
4) ADP <=> ATP. Reaction R00331. No gene is listed for this step.

[Further reactions]
Aminoimidazole ribotide => 5-Carboxyamino-1-(5-phospho-D-ribosyl)imidazole. ATP + Aminoimidazole ribotide + HCO3- <=> ADP + Orthophosphate + 5-Carboxyamino-1-(5-phospho-D-ribosyl)imidazole (R07404, EC 6.3.4.18). Catalysed by 5-(carboxyamino)imidazole ribonucleotide synthase: LK443_01905.
1-(5'-Phosphoribosyl)-5-amino-4-(N-succinocarboxamide)-imidazole <=> 1-(5'-Phosphoribosyl)-5-amino-4-imidazolecarboxamide. 1-(5'-Phosphoribosyl)-5-amino-4-(N-succinocarboxamide)-imidazole <=> Fumarate + 1-(5'-Phosphoribosyl)-5-amino-4-imidazolecarboxamide (R04559, EC 4.3.2.2). Catalysed by adenylosuccinate lyase: purB.
Adenosine => Inosine. Adenosine + H2O <=> Inosine + Ammonia (R01560, EC 3.5.4.4). Catalysed by adenosine deaminase: add (LK443_06970).
Inosine <=> Hypoxanthine. Inosine + Orthophosphate <=> Hypoxanthine + alpha-D-Ribose 1-phosphate (R01863, EC 2.4.2.1). Catalysed by purine-nucleoside phosphorylase: LK443_08680; purine-nucleoside phosphorylase: deoD (LK443_07445).
Guanosine <=> Guanine. Guanosine + Orthophosphate <=> Guanine + alpha-D-Ribose 1-phosphate (R02147, EC 2.4.2.1). Catalysed by purine-nucleoside phosphorylase: LK443_08680; purine-nucleoside phosphorylase: deoD.
D-Ribose 5-phosphate => 5-Phospho-alpha-D-ribose 1-diphosphate. ATP + D-Ribose 5-phosphate <=> AMP + 5-Phospho-alpha-D-ribose 1-diphosphate (R01049, EC 2.7.6.1). Catalysed by ribose-phosphate pyrophosphokinase: LK443_00875.
1-(5'-Phosphoribosyl)-5-amino-4-imidazolecarboxamide <=> 5-Amino-4-imidazolecarboxyamide. 1-(5'-Phosphoribosyl)-5-amino-4-imidazolecarboxamide + Diphosphate <=> 5-Amino-4-imidazolecarboxyamide + 5-Phospho-alpha-D-ribose 1-diphosphate (R04378, EC 2.4.2.7). Catalysed by adenine phosphoribosyltransferase: LK443_08560.
Hypoxanthine => IMP. IMP + Diphosphate <=> Hypoxanthine + 5-Phospho-alpha-D-ribose 1-diphosphate (R01132, EC 2.4.2.8). Catalysed by hypoxanthine phosphoribosyltransferase: hpt (LK443_04545).
Adenine <=> Deoxyadenosine. Deoxyadenosine + Orthophosphate <=> Adenine + 2-Deoxy-D-ribose 1-phosphate (R02557, EC 2.4.2.1). Catalysed by purine-nucleoside phosphorylase: LK443_08680; purine-nucleoside phosphorylase: deoD.
dAMP <=> dADP. ATP + dAMP <=> ADP + dADP (R01547, EC 2.7.4.3). Catalysed by adenylate kinase: LK443_04300.
Deoxyadenosine => Deoxyinosine. Deoxyadenosine + H2O <=> Deoxyinosine + Ammonia (R02556, EC 3.5.4.4). Catalysed by adenosine deaminase: add.
Deoxyinosine <=> Hypoxanthine. Deoxyinosine + Orthophosphate <=> Hypoxanthine + 2-Deoxy-D-ribose 1-phosphate (R02748, EC 2.4.2.1). Catalysed by purine-nucleoside phosphorylase: LK443_08680; purine-nucleoside phosphorylase: deoD.
AMP <=> Adenine. AMP + Diphosphate <=> Adenine + 5-Phospho-alpha-D-ribose 1-diphosphate (R00190, EC 2.4.2.7). Catalysed by adenine phosphoribosyltransferase: LK443_08560.
Adenosine <=> Adenine. Adenosine + Orthophosphate <=> Adenine + alpha-D-Ribose 1-phosphate (R01561, EC 2.4.2.1). Catalysed by purine-nucleoside phosphorylase: LK443_08680; purine-nucleoside phosphorylase: deoD.
Xanthine => Xanthosine 5'-phosphate. Xanthosine 5'-phosphate + Diphosphate <=> Xanthine + 5-Phospho-alpha-D-ribose 1-diphosphate (R02142, EC 2.4.2.22, 2.4.2.8). Catalysed by hypoxanthine phosphoribosyltransferase: hpt; xanthine phosphoribosyltransferase: LK443_04170.
Xanthosine <=> Xanthine. Xanthosine + Orthophosphate <=> Xanthine + alpha-D-Ribose 1-phosphate (R02297, EC 2.4.2.1). Catalysed by purine-nucleoside phosphorylase: LK443_08680; purine-nucleoside phosphorylase: deoD.
Carbamoyl phosphate => HCO3- + Ammonia. ATP + Ammonia + HCO3- <=> ADP + Carbamoyl phosphate + H2O (R00150, EC 2.7.2.2). Catalysed by carbamate kinase: arcC (LK443_00720).
ADP => dADP. dADP + Thioredoxin disulfide + H2O <=> Thioredoxin + ADP (R02017, EC 1.17.4.1). Catalysed by ribonucleoside-diphosphate reductase alpha chain: nrdE (LK443_08610); ribonucleoside-diphosphate reductase beta chain: nrdF (LK443_08605).
ATP => dATP. ATP + Formate <=> dATP + CO2 + H2O (R11634, EC 1.1.98.6). Catalysed by ribonucleoside-triphosphate reductase (formate): nrdD (LK443_05020).
GMP => IMP. IMP + Ammonia + NADP+ <=> GMP + NADPH + H+ (R01134, EC 1.7.1.7). Catalysed by GMP reductase: guaC (LK443_07925).
Guanine => GMP. GMP + Diphosphate <=> Guanine + 5-Phospho-alpha-D-ribose 1-diphosphate (R01229, EC 2.4.2.22, 2.4.2.8). Catalysed by hypoxanthine phosphoribosyltransferase: hpt; xanthine phosphoribosyltransferase: LK443_04170.
GDP => dGDP. dGDP + Thioredoxin disulfide + H2O <=> GDP + Thioredoxin (R02019, EC 1.17.4.1). Catalysed by ribonucleoside-diphosphate reductase alpha chain: nrdE; ribonucleoside-diphosphate reductase beta chain: nrdF.
dGMP <=> dGDP. ATP + dGMP <=> ADP + dGDP (R02090, EC 2.7.4.8). Catalysed by guanylate kinase: gmk.
N6-Succino-2-amino-2'-deoxyadenylate => dZMP. N6-Succino-2-amino-2'-deoxyadenylate <=> dZMP + Fumarate (R12851, EC 4.3.2.2). Catalysed by adenylosuccinate lyase: purB.
dZMP => dZDP. dZMP + ATP <=> dZDP + ADP (R12852, EC 2.7.4.8). Catalysed by guanylate kinase: gmk.
Deoxyguanosine <=> Guanine. Deoxyguanosine + Orthophosphate <=> Guanine + 2-Deoxy-D-ribose 1-phosphate (R01969, EC 2.4.2.1). Catalysed by purine-nucleoside phosphorylase: LK443_08680; purine-nucleoside phosphorylase: deoD.
dGTP => Deoxyguanosine. dGTP + H2O <=> Deoxyguanosine + Triphosphate (R01856, EC 3.1.5.1). Catalysed by dGTPase: LK443_06510.
GTP => Guanosine 3'-diphosphate 5'-triphosphate. ATP + GTP <=> AMP + Guanosine 3'-diphosphate 5'-triphosphate (R00429, EC 2.7.6.5). Catalysed by GTP pyrophosphokinase: LK443_09325.
GTP => dGTP. GTP + Formate <=> dGTP + CO2 + H2O (R11633, EC 1.1.98.6). Catalysed by ribonucleoside-triphosphate reductase (formate): nrdD.
ADP-ribose => D-Ribose 5-phosphate. ADP-ribose + H2O <=> AMP + D-Ribose 5-phosphate (R01054, EC 3.6.1.13, 3.6.1.-). Catalysed by ADP-ribose diphosphatase: LK443_00080.
alpha-D-Ribose 1-phosphate <=> D-Ribose 5-phosphate (R01057, EC 5.4.2.2, 5.4.2.7). Catalysed by phosphoglucomutase: LK443_01475; phosphopentomutase: deoB (LK443_08685).
2',3'-Cyclic AMP => 3'-AMP. 2',3'-Cyclic AMP + H2O <=> 3'-AMP (R03537, EC 3.1.4.16). Catalysed by 2',3'-cyclic-nucleotide 2'-phosphodiesterase / 3'-nucleotidase: LK443_04455; 2',3'-cyclic-nucleotide 2'-phosphodiesterase: LK443_08815.
3'-AMP => Adenosine. 3'-AMP + H2O <=> Adenosine + Orthophosphate (R01562, EC 3.1.3.6). Catalysed by 2',3'-cyclic-nucleotide 2'-phosphodiesterase / 3'-nucleotidase: LK443_04455.
2',3'-Cyclic GMP => Guanosine 3'-phosphate. 2',3'-Cyclic GMP + H2O <=> Guanosine 3'-phosphate (R05135, EC 3.1.4.16). Catalysed by 2',3'-cyclic-nucleotide 2'-phosphodiesterase / 3'-nucleotidase: LK443_04455; 2',3'-cyclic-nucleotide 2'-phosphodiesterase: LK443_08815.
Guanosine 3'-phosphate => Guanosine. Guanosine 3'-phosphate + H2O <=> Guanosine + Orthophosphate (R02148, EC 3.1.3.6). Catalysed by 2',3'-cyclic-nucleotide 2'-phosphodiesterase / 3'-nucleotidase: LK443_04455.

[Modules complete in this genome]
PRPP biosynthesis, ribose-5P => PRPP (M00005)
